Homologous recombination - Gulosibacter sediminis
KEGG pathway gsd03440
Organism: Gulosibacter sediminis (Prokaryotes > Bacteria > Actinomycetota > Gulosibacter)
Projected from a reference pathway through KEGG orthologs, so not all of it need apply to this organism.
Class: Genetic Information Processing > Replication and repair

[Genes]
  M3M28_12250: single-stranded DNA-binding protein [K03111]
  M3M28_03230: single-stranded DNA-binding protein [K03111]
  recF (M3M28_12375): DNA replication/repair protein RecF [K03629]
  recO (M3M28_05865): DNA repair protein RecO [K03584]
  recR (M3M28_10725): recombination mediator RecR [K06187]
  recA (M3M28_08385): recombinase RecA [K03553]
  polA (M3M28_06660): DNA polymerase I [K02335; EC 2.7.7.7]
  ruvA (M3M28_06930): Holliday junction branch migration protein RuvA [K03550]
  ruvB (M3M28_06925): Holliday junction branch migration DNA helicase RuvB [K03551; EC 5.6.2.4]
  ruvC (M3M28_06935): crossover junction endodeoxyribonuclease RuvC [K01159; EC 3.1.21.10]
  M3M28_02445: ATP-dependent DNA helicase RecG [K03655; EC 5.6.2.4]
  dnaE (M3M28_07325): DNA polymerase III subunit alpha [K02337; EC 2.7.7.7]
  dnaN (M3M28_12370): DNA polymerase III subunit beta [K02338; EC 2.7.7.7]
  M3M28_10730: DNA polymerase III subunit gamma and tau [K02343; EC 2.7.7.7]
  holA (M3M28_08465): DNA polymerase III subunit delta [K02340; EC 2.7.7.7]
  M3M28_10585: DNA polymerase III subunit delta' [K02341; EC 2.7.7.7]
  M3M28_04780: 3'-5' exonuclease [K02342; EC 2.7.7.7]
  M3M28_06405: 3'-5' exonuclease [K02342; EC 2.7.7.7]
  M3M28_06770: primosomal protein N' [K04066; EC 5.6.2.4]
